GDP-alpha-D-mannose biosynthesis in Vreelandella aquamarina

Class: Nucleotide-sugar biosynthesis. Proteins placed by automatic annotation (unreviewed entries).

Sub-pathway: GDP-alpha-D-mannose from alpha-D-mannose 1-phosphate (GTP route)
Step 1 of 1: mannose-1-phosphate guanylyltransferase (EC 2.7.7.13). Genes: manC (HMEPL2_35470, A0A6F8XHB0)
  alpha-D-mannose 1-phosphate + GTP + H(+) = GDP-alpha-D-mannose + diphosphate [RHEA:15229]
